Organism: Lichenihabitans psoromatis PAMC 29148, genome GCF_004323635.1 (Alphaproteobacteria); 4 of 4 orthologous groups of one pathway present.

- ProB, Glutamate 5-kinase (COG0263; EC 2.7.2.11): EY713_RS19515 (WP_131118348.1, 373 aa)
- ProA, Gamma-glutamyl phosphate reductase (COG0014; EC 1.2.1.41): EY713_RS07985 (WP_131119447.1, 433 aa)
- ProC, Pyrroline-5-carboxylate reductase (COG0345; EC 1.5.1.2): EY713_RS03195 (WP_131113532.1, 272 aa)
- OCDMu, Ornithine cyclodeaminase (COG2423; EC 4.3.1.12): EY713_RS03135 (WP_131113521.1, 319 aa)

Pathway or system: Proline biosynthesis.
